L-arginine biosynthesis in Kluyveromyces lactis NRRL Y-1140

Class: Amino-acid biosynthesis. Proteins placed by automatic annotation (unreviewed entries).

Sub-pathway: L-arginine from L-ornithine and carbamoyl phosphate
Step 3 of 3: argininosuccinate lyase (EC 4.3.2.1). Genes: KLLA0_A08404g (Q6CXG8)
  2-(N(omega)-L-arginino)succinate = fumarate + L-arginine [RHEA:24020]

Not placed at a step:
Other members. Genes: KLLA0_C07997g (Q6CU33), KLLA0_C04037g (Q6CUL2)
